A KEGG organism pathway
Organism: Solidesulfovibrio carbinolicus (Prokaryotes > Bacteria > Thermodesulfobacteriota > Solidesulfovibrio)
The steps and any description are KEGG's general ones. This genome's genes are matched to them by orthology.

Genes
C3Y92_10205: DNA mismatch repair protein MutS [K03555]
C3Y92_09890: endonuclease MutS2 [K07456]
C3Y92_08020: DNA mismatch repair protein MutL [K03572]
C3Y92_16885: DNA helicase UvrD [K03657; EC 5.6.2.4]
xseA (C3Y92_09310): exodeoxyribonuclease VII large subunit [K03601; EC 3.1.11.6]
xseB (C3Y92_09315): exodeoxyribonuclease VII small subunit [K03602; EC 3.1.11.6]
recJ (C3Y92_05475): single-stranded-DNA-specific exonuclease RecJ [K07462; EC 3.1.-.-]
C3Y92_14690: single-stranded DNA-binding protein [K03111]
C3Y92_14240: DNA polymerase III subunit alpha [K02337; EC 2.7.7.7]
C3Y92_00010: DNA polymerase III subunit beta [K02338; EC 2.7.7.7]
dnaX (C3Y92_11675): DNA polymerase III, subunit gamma and tau [K02343; EC 2.7.7.7]
C3Y92_19195: DNA polymerase III subunit delta [K02340; EC 2.7.7.7]
C3Y92_19000: DNA polymerase III subunit delta' [K02341; EC 2.7.7.7]
C3Y92_09095: 3'-5' exonuclease [K02342; EC 2.7.7.7]
C3Y92_11380: DNA ligase (NAD(+)) LigA [K01972; EC 6.5.1.2]

The pathway described above: Mismatch repair - Solidesulfovibrio carbinolicus
KEGG pathway dcb03430
Class: Genetic Information Processing > Replication and repair
